MapMan bin: Cytoskeleton organisation > microtubular network > microtubule Tubulin heterodimer formation > gamma-Tubulin Ring Complex (gamma-TuRC) > component GCP4
Species: Arabidopsis thaliana
Database: MapMan bin assignment (PLAZA 5.0)
Identifier: 20.1.2.1.4
Parent bin: Cytoskeleton organisation > microtubular network > microtubule Tubulin heterodimer formation > gamma-Tubulin Ring Complex (gamma-TuRC)

Genes assigned to this bin (1):
- GCP4 (GAMMA-TUBULIN COMPLEX PROTEIN 4)
